# One carbon pool by folate - Leuconostoc koreense
KEGG pathway lkn00670
Organism: Leuconostoc koreense (Prokaryotes > Bacteria > Bacilli > Leuconostoc)
Derived from the reference map by orthology, which does not show that the pathway is active here.
Only part of this genome's gene assignments is listed here.
Class: Metabolism > Metabolism of cofactors and vitamins

## Reactions
  5,10-Methenyltetrahydrofolate => Tetrahydrofolate. 5'-Phosphoribosylglycinamide + 5,10-Methenyltetrahydrofolate + H2O <=> 5'-Phosphoribosyl-N-formylglycinamide + Tetrahydrofolate (R04326, EC 2.1.2.2). Catalysed by phosphoribosylglycinamide formyltransferase 1: purN (FGL74_08155).
  10-Formyltetrahydrofolate <=> Tetrahydrofolate. 10-Formyltetrahydrofolate + 5'-Phosphoribosylglycinamide <=> Tetrahydrofolate + 5'-Phosphoribosyl-N-formylglycinamide (R04325, EC 2.1.2.2). Catalysed by phosphoribosylglycinamide formyltransferase 1: purN.
  10-Formyltetrahydrofolate <=> Tetrahydrofolate. 10-Formyltetrahydrofolate + 1-(5'-Phosphoribosyl)-5-amino-4-imidazolecarboxamide <=> Tetrahydrofolate + 1-(5'-Phosphoribosyl)-5-formamido-4-imidazolecarboxamide (R04560, EC 2.1.2.3). Catalysed by phosphoribosylaminoimidazolecarboxamide formyltransferase / IMP cyclohydrolase: purH (FGL74_08160).

## Other genes on the map
  lpdA (FGL74_08220): dihydrolipoyl dehydrogenase [K00382; EC 1.8.1.4]
